Organism: Myxococcus llanfairpwllgwyngyllgogerychwyrndrobwllllantysiliogogogochensis. Proteins placed by automatic annotation (unreviewed entries).

Sub-pathway: L-tryptophan from chorismate
Step 2 of 5: anthranilate phosphoribosyltransferase (EC 2.4.2.18). Genes: trpD (FJV41_45545, A0A540WJS0)
  N-(5-phospho-beta-D-ribosyl)anthranilate + diphosphate = 5-phospho-alpha-D-ribose 1-diphosphate + anthranilate [RHEA:11768]
Step 3 of 5: phosphoribosylanthranilate isomerase (EC 5.3.1.24). Genes: trpF (FJV41_44980, A0A540WK37), FJV41_45555 (A0A540WKA5), FJV41_39870 (A0A540WMW2)
  N-(5-phospho-beta-D-ribosyl)anthranilate = 1-(2-carboxyphenylamino)-1-deoxy-D-ribulose 5-phosphate [RHEA:21540]
Step 4 of 5: indole-3-glycerol-phosphate synthase (EC 4.1.1.48). Genes: FJV41_45550 (A0A540WJR0)
  1-(2-carboxyphenylamino)-1-deoxy-D-ribulose 5-phosphate + H(+) = (1S,2R)-1-C-(indol-3-yl)glycerol 3-phosphate + CO2 + H2O [RHEA:23476]
Step 5 of 5: tryptophan synthase (EC 4.2.1.20). Genes: trpA (FJV41_39880, A0A540WMU8), trpB (FJV41_39875, A0A540WND5)
  (1S,2R)-1-C-(indol-3-yl)glycerol 3-phosphate + L-serine = D-glyceraldehyde 3-phosphate + L-tryptophan + H2O [RHEA:10532]

Pathway: L-tryptophan biosynthesis (amino-acid biosynthesis) in Myxococcus llanfairpwllgwyngyllgogerychwyrndrobwllllantysiliogogogochensis.
